Protein biosynthesis > ribosome biogenesis > large ribosomal subunit (LSU) > LSU proteome > component RPL28
Physcomitrium patens, MapMan bin assignment (PLAZA 5.0)

Identifier: 17.1.2.1.29
Parent bin: Protein biosynthesis > ribosome biogenesis > large ribosomal subunit (LSU) > LSU proteome

Genes assigned to this bin (4):
LOC112294478 LOC112293640 LOC112290979 LOC112286295
